EMBL GEMs Ruegeria marina CGMCC 1 9108: Transport, extracellular
Organism: Ruegeria marina CGMCC 1 9108
27 reactions and 14 genes.
The model file names no subsystems; reactions are grouped by the subsystem or pathway that their identifiers have in BiGG, VMH, KEGG or MetaCyc, so a group may be only a fragment of its pathway.

reaction | equation | compartment | EC | gene rule | PMID
4 aminobutyrate reversible transport in via proton symport | 4-Aminobutanoate [extracellular space] + H+ [extracellular space] <=> 4-Aminobutanoate [cytosol] + H+ [cytosol] | several | - | - | -
Acetaldehyde reversible transport | Acetaldehyde [extracellular space] <=> Acetaldehyde [cytosol] | several | - | none (spontaneous) | -
L alanine reversible transport via proton symport | L-Alanine [extracellular space] + H+ [extracellular space] <=> L-Alanine [cytosol] + H+ [cytosol] | several | - | WP_093029415.1 | -
Alanine-Sodium symporter | L-Alanine [extracellular space] + Sodium [extracellular space] => L-Alanine [cytosol] + Sodium [cytosol] | several | - | WP_093029415.1 | -
L arganine reversible transport via proton symport | L-Arginine [extracellular space] + H+ [extracellular space] => L-Arginine [cytosol] + H+ [cytosol] | several | - | WP_093033620.1 | -
ARGtiDF | L-Arginine [extracellular space] <=> L-Arginine [cytosol] | several | - | WP_093030241.1 | -
Benzoate transport (diffusion) | Benzoate [extracellular space] <=> Benzoate [cytosol] | several | - | none (spontaneous) | -
Lysine/Cadaverine antiporter | 1,5-Diaminopentane [cytosol] + H+ [extracellular space] + L-Lysine [extracellular space] => H+ [cytosol] + L-Lysine [cytosol] + 1,5-Diaminopentane [extracellular space] | several | - | - | -
LYStiDF | L-Lysine [extracellular space] <=> L-Lysine [cytosol] | several | - | WP_093030241.1 | -
CO2 transporter via diffusion | CO2 [extracellular space] <=> CO2 [cytosol] | several | - | none (spontaneous) | -
Deoxyribose transport via ABC system | ATP [cytosol] + H2O [cytosol] + Deoxyribose [extracellular space] => ADP [cytosol] + H+ [cytosol] + Phosphate [cytosol] + Deoxyribose [cytosol] | several | - | - | -
Ethanolamine transport via diffusion  extracellular | Ethanolamine [extracellular space] <=> Ethanolamine [cytosol] | several | - | - | -
Glycine reversible transport via proton symport | Glycine [extracellular space] + H+ [extracellular space] <=> Glycine [cytosol] + H+ [cytosol] | several | - | WP_093029415.1 | -
H2O transport via diffusion | H2O [extracellular space] <=> H2O [cytosol] | several | - | WP_093029876.1 (can also be spontaneous) | -
H2St | Hydrogen sulfide [extracellular space] <=> Hydrogen sulfide [cytosol] | several | - | none (spontaneous) | -
Potassium reversible transport  via proton symport | H+ [extracellular space] + Potassium [extracellular space] => H+ [cytosol] + Potassium [cytosol] | several | - | WP_093028169.1 or WP_093033779.1 | -
Sodium proton antiporter  HNA is 11 | Sodium [cytosol] + H+ [extracellular space] => H+ [cytosol] + Sodium [extracellular space] | several | - | WP_093027615.1 or WP_093027617.1 or WP_093027619.1 or WP_093027623.1 or WP_093028159.1 | -
Ammonia reversible transport | Ammonium [extracellular space] <=> Ammonium [cytosol] | several | - | none (spontaneous) | -
NMN permease | NMN [extracellular space] => NMN [cytosol] | several | - | - | -
NMN transport via NMN glycohydrolase | H2O [cytosol] + NMN [extracellular space] => H+ [cytosol] + Nicotinamide [cytosol] + Alpha-D-Ribose 5-phosphate [cytosol] | several | 3.2.2.14 | - | -
NO transport (diffusion) | Nitric oxide [extracellular space] <=> Nitric oxide [cytosol] | several | - | - | -
O2 transport  diffusion | O2 [extracellular space] <=> O2 [cytosol] | several | - | none (spontaneous) | -
Ornithine transport via diffusion | Ornithine [extracellular space] <=> Ornithine [cytosol] | several | - | WP_093030241.1 | -
Phosphate reversible transport via symport | H+ [extracellular space] + Phosphate [extracellular space] <=> H+ [cytosol] + Phosphate [cytosol] | several | - | WP_093030501.1 | -
Pyridoxine transport via diffusion | Pyridoxine [extracellular space] <=> Pyridoxine [cytosol] | several | - | - | -
SO4t4 2 | 2 Sodium [extracellular space] + Sulfate [extracellular space] => 2 Sodium [cytosol] + Sulfate [cytosol] | several | - | WP_093035170.1 | -
Spermidine transport out via proton antiport | Spermidine [cytosol] + H+ [extracellular space] => H+ [cytosol] + Spermidine [extracellular space] | several | - | WP_093031234.1 | -